# Chlorocyclohexane and chlorobenzene degradation - Scytonema sp. HK-05
KEGG pathway scyt00361
Organism: Scytonema sp. HK-05 (Prokaryotes > Bacteria > Cyanobacteriota > Scytonema)
Projected from a reference pathway through KEGG orthologs, so not all of it need apply to this organism.
Class: Metabolism > Xenobiotics biodegradation and metabolism

Reactions
* 2,5-Dichloro-carboxymethylenebut-2-en-4-olide => 2,5-Dichloro-4-oxohex-2-enedioate. 2,5-Dichloro-carboxymethylenebut-2-en-4-olide + H2O <=> 2,5-Dichloro-4-oxohex-2-enedioate (R06835, EC 3.1.1.45). Catalysed by carboxymethylenebutenolidase: SAMD_02820, SAMD_11350, SAMD_14060, SAMD_18430, SAMD_66020, SAMD_66040, SAMD_72220, SAMD_81280.
* cis-2-Chloro-4-carboxymethylenebut-2-en-1,4-olide => 2-Chloromaleylacetate. cis-2-Chloro-4-carboxymethylenebut-2-en-1,4-olide + H2O <=> 2-Chloromaleylacetate (R05511, EC 3.1.1.45). Catalysed by carboxymethylenebutenolidase: SAMD_02820, SAMD_11350, SAMD_14060, SAMD_18430, SAMD_66020, SAMD_66040, SAMD_72220, SAMD_81280.
* trans-4-Carboxymethylenebut-2-en-4-olide => 2-Maleylacetate. trans-4-Carboxymethylenebut-2-en-4-olide + H2O <=> 2-Maleylacetate (R06838, EC 3.1.1.45). Catalysed by carboxymethylenebutenolidase: SAMD_02820, SAMD_11350, SAMD_14060, SAMD_18430, SAMD_66020, SAMD_66040, SAMD_72220, SAMD_81280.
* 4-Chlorocatechol => 3-Chloro-cis,cis-muconate. 4-Chlorocatechol + Oxygen <=> 3-Chloro-cis,cis-muconate (R04258, EC 1.13.11.1). Catalysed by catechol 1,2-dioxygenase: SAMD_79980.
* cis-4-Carboxymethylenebut-2-en-4-olide => 2-Maleylacetate. cis-4-Carboxymethylenebut-2-en-4-olide + H2O <=> 2-Maleylacetate (R03893, EC 3.1.1.45). Catalysed by carboxymethylenebutenolidase: SAMD_02820, SAMD_11350, SAMD_14060, SAMD_18430, SAMD_66020, SAMD_66040, SAMD_72220, SAMD_81280.
* Protoanemonin => cis-Acetylacrylate. Protoanemonin + H2O <=> cis-Acetylacrylate (R05510, EC 3.1.1.45). Catalysed by carboxymethylenebutenolidase: SAMD_02820, SAMD_11350, SAMD_14060, SAMD_18430, SAMD_66020, SAMD_66040, SAMD_72220, SAMD_81280.
* Tetrachlorocatechol => Tetrachloro-cis,cis-muconate. Tetrachlorocatechol + Oxygen <=> Tetrachloro-cis,cis-muconate (R09134, EC 1.13.11.1). Catalysed by catechol 1,2-dioxygenase: SAMD_79980.
* 2,3,5-Trichlorodienelactone => 2,3,5-Trichloromaleylacetate. 2,3,5-Trichlorodienelactone + H2O <=> 2,3,5-Trichloromaleylacetate (R09136, EC 3.1.1.45). Catalysed by carboxymethylenebutenolidase: SAMD_02820, SAMD_11350, SAMD_14060, SAMD_18430, SAMD_66020, SAMD_66040, SAMD_72220, SAMD_81280.
